phaeogem Undaria pinnatifida: aerobic respiration III (alternative oxidase pathway)
Organism: Undaria pinnatifida
3 reactions and 30 genes.

1. NADH dehydrogenase (ubiquinone-8 ) (NADH-DEHYDROG-A-RXN)
   NADH [cytosol] + a ubiquinone [cytosol] + 5 H+ [cytosol] <-> 4 H+ [extracellular] + NAD+ [cytosol] + a ubiquinol [cytosol]
   Genes: (UNPIN0469CG0100) or (UNPIN0315CG0120) or (UNPIN0140CG0290) or (UNPIN0048CG0080) or (UNPIN0837CG0070) or (UNPIN0040CG0300) or (UNPIN0494CG0040) or (UNPIN0132CG0170) or (UNPIN0233CG0130) or (UNPIN0058CG0450) or (UNPIN0401CG0110) or (UNPIN0082CG0080) or (UNPIN0963CG0030) or (UNPIN0008CG0160) or (UNPIN0718CG0030) or (UNPIN0787CG0020) or (UNPIN0449CG0060) or (UNPIN0043CG0440) or (UNPIN0078CG0140) or (UNPIN0212CG0030) or (UNPIN0026CG0100 and UNPIN0026CG0060) or (UNPIN0438CG0110) or (UNPIN3613CG0010)

2. cyanide-insensitive oxidase (RXN-6883)
   2 a ubiquinol + dioxygen -> 2 a ubiquinone + 2 H2O  (cytosol)
   Genes: UNPIN0096CG0110

3. succinate dehydrogenase (ubiquinone) (SUCCINATE-DEHYDROGENASE-UBIQUINONE-RXN)
   a ubiquinone + succinate -> a ubiquinol + fumarate  (cytosol)
   Genes: (UNPIN1077CG0020) or (UNPIN0068CG0360) or (UNPIN0342CG0130) or (UNPIN0490CG0030) or (UNPIN0065CG0080)